# RNA processing > pre-mRNA splicing > spliceosome-associated non-snRNP MOS4-associated complex (MAC)

Organism: Erigeron canadensis
Source: MapMan bin assignment (PLAZA 5.0)

RNA processing > pre-mRNA splicing > spliceosome-associated non-snRNP MOS4-associated complex (MAC) > core components (5):
ECA233G2045 ECA234G0824 ECA234G3111 ECA240G0871 ECA248G3697

RNA processing > pre-mRNA splicing > spliceosome-associated non-snRNP MOS4-associated complex (MAC) > associated components (19):
ECA234G1951 ECA236G1797 ECA234G1034 ECA234G3488 ECA233G1538 ECA246G5125 ECA233G4887 ECA248G1032 ECA246G1022 ECA233G3653 ECA233G0232 ECA248G3611 ECA248G3185 ECA240G2833 ECA240G1068 ECA247G1716 ECA240G0521 ECA234G3735 ECA247G0108

RNA processing > pre-mRNA splicing > spliceosome-associated non-snRNP MOS4-associated complex (MAC) > recruitment to spliceosome (1):
ECA240G2540

Identifier: 16.2.5
Parent bin: RNA processing > pre-mRNA splicing
Child terms with annotated genes: RNA processing > pre-mRNA splicing > spliceosome-associated non-snRNP MOS4-associated complex (MAC) > core components (5); RNA processing > pre-mRNA splicing > spliceosome-associated non-snRNP MOS4-associated complex (MAC) > associated components (19); RNA processing > pre-mRNA splicing > spliceosome-associated non-snRNP MOS4-associated complex (MAC) > recruitment to spliceosome (1)
